L-serine biosynthesis in Luteimonas salinisoli

Class: Amino-acid biosynthesis. Proteins placed by automatic annotation (unreviewed entries).

Sub-pathway: L-serine from 3-phospho-D-glycerate
Step 1 of 3: phosphoglycerate dehydrogenase (EC 1.1.1.95); 2-oxoglutarate reductase (EC 1.1.1.399). Genes: serA (H0E84_13685, A0A853JDP3)
  (2R)-3-phosphoglycerate + NAD(+) = 3-phosphooxypyruvate + NADH + H(+) [RHEA:12641]
  (R)-2-hydroxyglutarate + NAD(+) = 2-oxoglutarate + NADH + H(+) [RHEA:49612]
Step 2 of 3: phosphoserine transaminase (EC 2.6.1.52). Genes: serC (H0E84_06530, A0A853JBK3)
  O-phospho-L-serine + 2-oxoglutarate = 3-phosphooxypyruvate + L-glutamate [RHEA:14329]
  4-(phosphooxy)-L-threonine + 2-oxoglutarate = (R)-3-hydroxy-2-oxo-4-phosphooxybutanoate + L-glutamate [RHEA:16573]
